MapMan bin: Protein homeostasis > autophagy > initiation complex > accessory component ATG101
Species: Aegilops tauschii
Database: MapMan bin assignment (PLAZA 5.0)
Identifier: 19.3.1.4
Parent bin: Protein homeostasis > autophagy > initiation complex

Genes assigned to this bin (1):
- AET2Gv21143300
